One subsystem of Gut microbiome atlas model msp_1983, a genome-scale metabolic model of unclassified Prevotella (metagenomic species pangenome msp_1983): 12 reactions.
The model file names no subsystems; reactions are grouped by the subsystem or pathway that their identifiers have in BiGG, VMH, KEGG or MetaCyc, so a group may be only a fragment of its pathway.

1. 2-Dehydro-3-deoxy-D-octonate-8-phosphate, EC 2.5.1.55, 4.1.2.16
   H2O + Phosphoenolpyruvate + D-Arabinose5-phosphate → Phosphate + H+ + 3-Deoxy-D-manno-octulosonate8-phosphate  (cytosol)

2. 3-Deoxy-D-manno-octulosonate-8-phosphate 8-phosphohydrolase, EC 3.1.3.45
   H2O + 3-Deoxy-D-manno-octulosonate8-phosphate → Phosphate + H+ + KDO  (cytosol)

3. CTP:3-deoxy-D-manno-octulosonate cytidylyltransferase, EC 2.7.7.38
   CTP + KDO → PPi + CMP-KDO  (cytosol)

4. 3-deoxy-D-manno-octulosonic acid transferase, EC 2.-.-.-
   CMP-KDO + Lipid IV(A) ⇌ CMP + KDO-lipid IV(A)  (cytosol)

5. 3-deoxy-D-manno-octulosonic acid transferase, EC 2.-.-.-
   CMP-KDO + KDO-lipid IV(A) ⇌ CMP + kdo2-lipid iva  (cytosol)

6. Endotoxin Synthesis (lauroyl transferase), EC 2.3.1.-
   kdo2-lipid iva + Dodecanoyl-ACP → Lauroyl-KDO2-lipid IV(A) + ACP  (cytosol)

7. (R)-3-Hydroxytetradecanoly-[acyl-carrier-protein]:UDP-N-acetyl-, EC 2.3.1.129
   UDP-N-acetylglucosamine + HMA → UDP-3-O-(beta-hydroxymyristoyl)-N-acetylglucosamine + ACP  (cytosol)

8. UDP-3-O-acetylglucosamine deacetylase, EC 3.5.1.-
   H2O + UDP-3-O-(beta-hydroxymyristoyl)-N-acetylglucosamine → Acetate + UDP-3-O-(beta-hydroxymyristoyl)-D-glucosamine  (cytosol)

9. UDP-3-O-(3-hydroxymyristoyl)glucosamine acyltransferase, EC 2.3.1.-
   UDP-3-O-(beta-hydroxymyristoyl)-D-glucosamine + HMA → H+ + UDP-2,3-bis(3-hydroxytetradecanoyl)glucosamine + ACP  (cytosol)

10. UDP-2,3-bis(3-hydroxytetradecanoyl)glucosamine diphosphatase, EC 3.6.1.-
   H2O + UDP-2,3-bis(3-hydroxytetradecanoyl)glucosamine → UMP + Lipid X  (cytosol)

11. UDP-2,3-bis(3-hydroxytetradecanoyl)-beta-D-glucosamine:2,3-bis-(3-, EC 2.4.1.182
   UDP-2,3-bis(3-hydroxytetradecanoyl)glucosamine + Lipid X ⇌ UDP + Lipid A disaccharide  (cytosol)

12. ATP:2,3,2',3'-tetrakis(3-hydroxytetradecanoyl)-D-glucosaminyl-beta-, EC 2.7.1.130
   ATP + Lipid A disaccharide → ADP + Lipid IV(A)  (cytosol)

Subsystem: Lipopolysaccharide biosynthesis